developmental and epileptic encephalopathy 117
Mus musculus, Rat Genome Database disease ontology annotations

A developmental and epileptic encephalopathy that is characterized by global developmental delay, hypotonia, delayed walking or inability to walk, and variably impaired intellectual development with poor or absent speech and that has material basis in heterozygous mutation in the SNAP25 gene on chromosome 20p11.

Identifier: DOID:0110683
Synonyms: CMS18; congenital myasthenic syndrome 18; congenital myasthenic syndrome 18 with intellectual disability and ataxia; DEE117
Parent terms: is a autosomal dominant disease; is a physical disorder; is a developmental and epileptic encephalopathy; is a congenital myasthenic syndrome
Evidence codes: ISO sequence orthology

Genes annotated directly (1):
- Snap25 (synaptosomal-associated protein 25): ISO from OMIM; ISO from ClinVar PMID:15044754
